# Pathogenic Escherichia coli infection - Camelus dromedarius (Arabian camel)
KEGG pathway cdk05130
Organism: Camelus dromedarius (Arabian camel) (Eukaryotes > Animals > Mammals > Artiodactyla)
The steps and any description are KEGG's general ones. This genome's genes are matched to them by orthology.
Class: Human Diseases > Infectious disease: bacterial

Enteropathogenic E. coli (EPEC) and enterohemorrhagic E. coli (EHEC) are closely related pathogenic strains of Escherichia coli. The hallmark of EPEC/EHEC infections is induction of attaching and effacing (A/E) lesions that damage intestinal epithelial cells. The capacity to form A/E lesions is encoded mainly by the locus of enterocyte effacement (LEE) pathogenicity island. Tir, Map, EspF, EspG are known LEE-encoded effector proteins secreted via the type III secretion system, which is also LEE-encoded, into the host cell. EPEC and EHEC Tir's link the extracellular bacterium to the cell cytoskeleton. Map and EspF are involved in mitochondrion membrane permeabilization. EspG interacts with tubulins and stimulates microtubule destabilization. LEE-encoded adhesin or intimin (Eae) is exported via the general secretory pathway to the periplasm, where it is inserted into the outer membrane. In addition to Tir, two potential host cell-carried intimin receptors, beta1 integrin (ITGB1) and nucleolin (NCL), have so far been identified. The distinguishing feature of EHEC is the elaboration of Shiga-like toxin (Stx). Stx cleaves ribosomal RNA, thereby disrupting protein synthesis and killing the intoxicated epithelial or endothelial cells.

[Interactions and regulation (reference wiring, genes placed by orthology)]
* 105102978 [IGH]/116151844 [IGH]/116153639 [IGH] activates 105105394 [FCGR2A].
* SRC activates 105105394 [FCGR2A] by phosphorylation.
* CYTH2 group (CYTH2, CYTH3, CYTH4, CYTH1) activates ARF6.
* ARF6 activates ARF1/105090435 [ARF1_2].
* ARF1/105090435 [ARF1_2] activates the complex of WASF1/WASF2/WASF3 + ABI1 + NCKAP1/NCKAP1L + CYFIP1/CYFIP2 + BRK1/116150927 [C3ORF10].
* ARHGEF1 activates RHOA and CDC42.
* CDC42 indirectly activates ACTB group (ACTB, ACTG1, 105104077 [ACTB_G1], 105105716 [ACTB_G1], 116150665 [ACTB_G1]).
* RHOA indirectly activates ACTB group.
* WASF1/WASF2/WASF3 activates ACTR2 group (ACTR2, ACTR3, ACTR3B, ARPC5L, ARPC5, ARPC4, ARPC3, ARPC1A, ARPC1B, ARPC2).
* ACTR2 group activates ACTB group.
* MYO1F group (MYO1F, MYO1C, MYO1D, MYO1B, MYO1E, MYO1G, MYO1A, MYO1H, MYO5A, MYO5C, MYO5B, MYO6, MYO10, MYH11, MYH10, MYH14, MYH9) binds ACTB group.
* WASF2 activates ACTR2 group.
* F2 activates LPAR1 group (LPAR1, LPAR2, LPAR4, LPAR5, F2R).
* LPAR1 group activates GNA12/GNA13.
* GNA12/GNA13 activates ARHGEF1/ARHGEF11/ARHGEF12.
* ARHGEF1/ARHGEF11/ARHGEF12 activates RHOA.
* RHOA activates ROCK1/ROCK2.
* 1-Acyl-sn-glycerol 3-phosphate activates LPAR1 group.
* NHERF1 activates EZR.
* EZR indirectly activates RHOA.
* TUBAL3 group (TUBAL3, TUBA4A, TUBA8, TUBA1C, 105089297 [TUBA], 105095224 [TUBA], 105095227 [TUBA], 105095310 [TUBA], 105096135 [TUBA], 105103779 [TUBA], 116147140 [TUBA], 116150045 [TUBA], 116150047 [TUBA]) inhibits ARHGEF2.
* ARHGEF2 activates RHOA.
* CDC42 activates WASL group (WASL, 105085346 [WASL], 116151035 [WASL], 116155497 [WASL]).
* WASL group activates ACTR2 group.
* TUBB6 group (TUBB6, TUBB, TUBB1, TUBB3, TUBB4A, TUBB4B, 105087583 [TUBB], 105098536 [TUBB], 105105754 [TUBB], 116151371 [TUBB], 116151533 [TUBB]) inhibits ARHGEF2.
* IL1B activates IL1R1.
* IL1R1 activates the complex of MYD88 + TIRAP.
* PTPN6/PTPN11/105105612 [PTPN11] inhibits TRAF6.
* TRAF6 activates the complex of TAB1/TAB2/TAB3 + MAP3K7.
* The complex of TAB1/TAB2/TAB3 + MAP3K7 activates the complex of IKBKB + CHUK + IKBKG by phosphorylation.
* The complex of TAB1/TAB2/TAB3 + MAP3K7 indirectly activates MAPK1/MAPK3, MAPK10/MAPK8/MAPK9 and MAPK11 group (MAPK11, MAPK12, MAPK13, MAPK14).
* The complex of IKBKB + CHUK + IKBKG phosphorylates NFKBIA/NFKBIB.
* NFKBIA/NFKBIB dissociates from the complex of RELA + NFKB1.
* The complex of RELA + NFKB1 induces expression of TNF, IL1B, IL6 and CXCL8.
* MAPK10/MAPK8/MAPK9 activates FOS/JUN by phosphorylation.
* FOS/JUN induces expression of TNF, IL1B, IL6 and CXCL8.
* MAPK1/MAPK3 activates FOS/JUN by phosphorylation.
* MAPK11 group activates FOS/JUN by phosphorylation.
* NCK1/NCK2 activates WIPF3/WIPF1/WIPF2.
* WIPF3/WIPF1/WIPF2 activates WASL group.
* Lipopolysaccharide activates TLR4.
* TLR4 activates the complex of MYD88 + TIRAP.
* TLR5 activates MYD88.
* MYD88 activates IRAK1/IRAK4.
* IRAK1/IRAK4 activates TRAF6.
* RPS3 activates RELA.
* TNF activates TNFRSF1A.
* TNFRSF1A activates TRADD and the complex of FADD + TRADD.
* TRADD activates TRAF2.
* TRAF2 activates RIPK1.
* RIPK1 activates the complex of TAB1/TAB2/TAB3 + MAP3K7.
* The complex of FADD + TRADD activates CASP8.
* CASP8 activates CASP3 and CASP7.
* GAPDH/105087019 [GAPDH]/105096538 [GAPDH] activates TRAF2.
* TNFSF10 activates 105102505 [TNFRSF10A_B]/105102515 [TNFRSF10A_B].
* 105102505 [TNFRSF10A_B]/105102515 [TNFRSF10A_B] activates FADD.
* FADD activates CASP8.
* FASLG activates FAS.
* FAS activates FADD.
* TMBIM6 inhibits BAK1 and BAX.
* BAX indirectly activates 105092650 [CYC]/105095080 [CYC]/105098528 [CYC].
* 105092650 [CYC]/105095080 [CYC]/105098528 [CYC] activates CASP9.
* CASP9 activates CASP3 and CASP7.
* BAK1 indirectly activates 105092650 [CYC]/105095080 [CYC]/105098528 [CYC].
* ABCF2 indirectly inhibits CASP9.
* NLRP3 activates the complex of 105089723 [PYCARD] + CASP1.
* Lipopolysaccharide activates 105100419 [CASP4].
* 105100419 [CASP4] activates CASP1.
* CASP1 activates IL18 and IL1B.

[Genes]
* 105087019: LOW QUALITY PROTEIN: glyceraldehyde-3-phosphate dehydrogenase-like [K00134; EC 1.2.1.12]
* 105096538: glyceraldehyde-3-phosphate dehydrogenase-like [K00134; EC 1.2.1.12]
* GAPDH (105098219): glyceraldehyde-3-phosphate dehydrogenase [K00134; EC 1.2.1.12]
* F2 (105106867): LOW QUALITY PROTEIN: prothrombin [K01313; EC 3.4.21.5]
* CASP1 (105100418): caspase-1 [K01370; EC 3.4.22.36]
* BAX (105102890): apoptosis regulator BAX [K02159]
* CASP3 (105084433): caspase-3 [K02187; EC 3.4.22.56]
* FADD (105104389): LOW QUALITY PROTEIN: FAS-associated death domain protein [K02373]
* NFKB1 (105089560): nuclear factor NF-kappa-B p105 subunit isoform X1 [K02580]
* NFKBIB (105093305): NF-kappa-B inhibitor beta [K02581]
* RIPK1 (105087344): receptor-interacting serine/threonine-protein kinase 1 isoform X1 [K02861; EC 2.7.11.1]
* RPS3 (105097159): 40S ribosomal protein S3 [K02985]
* TNF (105087473): tumor necrosis factor [K03156]
* TNFRSF1A (105098228): tumor necrosis factor receptor superfamily member 1A isoform X1 [K03158]
* TRADD (105088459): tumor necrosis factor receptor type 1-associated DEATH domain protein [K03171]
* TRAF2 (105106196): TNF receptor-associated factor 2 isoform X1 [K03173; EC 2.3.2.27]
* TRAF6 (105106823): TNF receptor-associated factor 6 [K03175; EC 2.3.2.27]
* F2R (105084810): proteinase-activated receptor 1 isoform X1 [K03914]
* LPAR4 (105090092): lysophosphatidic acid receptor 4 [K04275]
* LPAR1 (105096434): lysophosphatidic acid receptor 1 isoform X1 [K04289]
* LPAR2 (105103737): lysophosphatidic acid receptor 2 [K04291]
* GNA12 (105086681): guanine nucleotide-binding protein subunit alpha-12 [K04346]
* MAPK1 (105095214): mitogen-activated protein kinase 1 [K04371; EC 2.7.11.24]
* MAPK3 (105102769): mitogen-activated protein kinase 3 [K04371; EC 2.7.11.24]
* FOS (105086086): proto-oncogene c-Fos [K04379]
* IL1R1 (105099109): interleukin-1 receptor type 1 [K04386]
* FASLG (105092770): tumor necrosis factor ligand superfamily member 6 [K04389]
* FAS (105102832): tumor necrosis factor receptor superfamily member 6 isoform X1 [K04390]
* CDC42 (105088868): cell division control protein 42 homolog isoform X1 [K04393]
* 105100419: caspase-13 [K04394; EC 3.4.22.57, 3.4.22.64]
* CASP7 (105091687): caspase-7 [K04397; EC 3.4.22.60]
* CASP8 (105099181): caspase-8 [K04398; EC 3.4.22.61]
* CASP9 (105107056): LOW QUALITY PROTEIN: caspase-9 [K04399; EC 3.4.22.62]
* TAB1 (105091931): TGF-beta-activated kinase 1 and MAP3K7-binding protein 1 [K04403]
* TAB2 (105100906): TGF-beta-activated kinase 1 and MAP3K7-binding protein 2 isoform X1 [K04404]
* PAK1 (105097456): serine/threonine-protein kinase PAK 1 [K04409; EC 2.7.11.1]
* PAK2 (105101281): serine/threonine-protein kinase PAK 2 [K04410; EC 2.7.11.1]
* MAP3K7 (105095522): mitogen-activated protein kinase kinase kinase 7 isoform X1 [K04427; EC 2.7.11.25]
* MAPK10 (105091591): mitogen-activated protein kinase 10 isoform X4 [K04440; EC 2.7.11.24]
* MAPK8 (105094659): mitogen-activated protein kinase 8 isoform X1 [K04440; EC 2.7.11.24]
* MAPK9 (105100625): mitogen-activated protein kinase 9 isoform X1 [K04440; EC 2.7.11.24]
* MAPK11 (105090355): mitogen-activated protein kinase 11 [K04441; EC 2.7.11.24]
* MAPK12 (105090356): mitogen-activated protein kinase 12 isoform X1 [K04441; EC 2.7.11.24]
* MAPK13 (105101337): mitogen-activated protein kinase 13 isoform X2 [K04441; EC 2.7.11.24]
* MAPK14 (105101338): mitogen-activated protein kinase 14 isoform X1 [K04441; EC 2.7.11.24]
* JUN (105092850): LOW QUALITY PROTEIN: transcription factor AP-1 [K04448]
* CHUK (105084316): inhibitor of nuclear factor kappa-B kinase subunit alpha isoform X1 [K04467; EC 2.7.11.10]
* RHOA (105087723): transforming protein RhoA [K04513]
* ROCK1 (105086272): rho-associated protein kinase 1 [K04514; EC 2.7.11.39]
* IL1B (105093155): interleukin-1 beta [K04519]
* GNA13 (105085708): LOW QUALITY PROTEIN: guanine nucleotide-binding protein subunit alpha-13 [K04639]
* TNFSF10 (105085942): tumor necrosis factor ligand superfamily member 10 [K04721]
* 105102505: tumor necrosis factor receptor superfamily member 10B-like isoform X1 [K04722]
* 105102515: tumor necrosis factor receptor superfamily member 10A-like isoform X1 [K04722]
* MYD88 (105090692): myeloid differentiation primary response protein MyD88 isoform X1 [K04729]
* IRAK1 (105098727): LOW QUALITY PROTEIN: interleukin-1 receptor-associated kinase 1 [K04730; EC 2.7.11.1]
* IRAK4 (105097094): interleukin-1 receptor-associated kinase 4 [K04733; EC 2.7.11.1]
* NFKBIA (105092140): NF-kappa-B inhibitor alpha [K04734]
* RELA (105102595): transcription factor p65 isoform X1 [K04735]
* TIRAP (105094263): toll/interleukin-1 receptor domain-containing adapter protein [K05403]
* IL6 (105095065): interleukin-6 [K05405]
* IL18 (105094167): interleukin-18 isoform X1 [K05482]
* BAIAP2 (105106006): brain-specific angiogenesis inhibitor 1-associated protein 2 isoform X1 [K05627]
* 105104077: actin-like [K05692]
* ACTB (105104247): actin, cytoplasmic 1 [K05692]
* 105105716: actin, cytoplasmic 2 [K05692]
* 116150665: actin, cytoplasmic 1-like [K05692]
* ACTG1 (116157849): LOW QUALITY PROTEIN: actin, cytoplasmic 2 [K05692]
* PTPN6 (105098192): tyrosine-protein phosphatase non-receptor type 6 [K05697; EC 3.1.3.48]
* TJP1 (105093462): LOW QUALITY PROTEIN: tight junction protein ZO-1 [K05701]
* FYN (105099211): tyrosine-protein kinase Fyn isoform X3 [K05703; EC 2.7.10.2]
* SRC (105084996): proto-oncogene tyrosine-protein kinase Src isoform X1 [K05704; EC 2.7.10.2]
* ITGB1 (105100650): integrin beta-1 isoform X1 [K05719]
* PAK3 (105102082): serine/threonine-protein kinase PAK 3 isoform X1 [K05733; EC 2.7.11.1]
* WASF2 (105100710): LOW QUALITY PROTEIN: wiskott-Aldrich syndrome protein family member 2 [K05748]
* CYFIP1 (105090762): LOW QUALITY PROTEIN: cytoplasmic FMR1-interacting protein 1 [K05749]
* CYFIP2 (105095140): cytoplasmic FMR1-interacting protein 2 isoform X1 [K05749]
* NCKAP1 (105098905): nck-associated protein 1 isoform X3 [K05750]
* NCKAP1L (105101000): nck-associated protein 1-like [K05750]
* BRK1 (105093119): protein BRICK1 isoform X1 [K05752]
* 116150927: chromosome 3 open reading frame 10 [K05752]
* WASF1 (105097105): wiskott-Aldrich syndrome protein family member 1 isoform X2 [K05753]
* ARPC5L (105092629): actin-related protein 2/3 complex subunit 5-like protein [K05754]
* ARPC5 (105096222): actin-related protein 2/3 complex subunit 5 [K05754]
* ARPC4 (105093134): actin-related protein 2/3 complex subunit 4 isoform X1 [K05755]
* ARPC4 (116158292): actin-related protein 2/3 complex subunit 4 [K05755]
* ARPC3 (105102494): actin-related protein 2/3 complex subunit 3 [K05756]
* ARPC1A (105099363): actin-related protein 2/3 complex subunit 1A [K05757]
* ARPC1B (105099397): actin-related protein 2/3 complex subunit 1B [K05757]
* ARPC2 (105096071): actin-related protein 2/3 complex subunit 2 [K05758]
* WASF3 (105106341): LOW QUALITY PROTEIN: wiskott-Aldrich syndrome protein family member 3 [K06083]
* CLDN22 (105084462): claudin-22-like [K06087]
* 105084464: putative claudin-24 [K06087]
* CLDN11 (105085954): claudin-11 [K06087]
* CLDN18 (105086295): claudin-18 [K06087]
* CLDN8 (105086791): claudin-8 [K06087]
* CLDN17 (105086792): claudin-17 [K06087]
* CLDN12 (105087374): claudin-12 [K06087]
* CLDN10 (105089215): claudin-10 [K06087]
* CLDN3 (105089676): claudin-3 [K06087]
* CLDN4 (105089677): claudin-4 [K06087]
* CLDN14 (105089840): claudin-14 [K06087]
* CLDN25 (105091723): putative claudin-25 [K06087]
* CLDN15 (105092389): claudin-15 [K06087]
* CLDN2 (105095577): claudin-2 [K06087]
* CLDN1 (105097546): claudin-1 [K06087]
* CLDN16 (105097547): LOW QUALITY PROTEIN: claudin-16 [K06087]
* CLDN6 (105099688): claudin-6 [K06087]
* CLDN9 (105099689): claudin-9 [K06087]
* CLDN20 (105100942): claudin-20 [K06087]
* CLDN23 (105102353): claudin-23 [K06087]
* CLDN7 (105103042): claudin-7 [K06087]
* CLDN19 (105103355): claudin-19 isoform X1 [K06087]
* CLDN5 (105106513): claudin-5 [K06087]
* OCLN (105084770): occludin [K06088]
* HCLS1 (105090309): hematopoietic lineage cell-specific protein [K06106]
* CTTN (105104386): src substrate cortactin isoform X1 [K06106]
* ABCF2 (105098681): ATP-binding cassette, subfamily F, member 2 [K06185]
* 105105394: low affinity immunoglobulin gamma Fc region receptor II isoform X2 [K06472]
* ABL1 (105092528): tyrosine-protein kinase ABL1 isoform X4 [K06619; EC 2.7.10.2]
* 105102978: uncharacterized protein LOC105102978 [K06856]
* 116151844: uncharacterized protein LOC116151844 [K06856]
* 116153639: immunoglobulin mu heavy chain-like [K06856]
* IKBKB (105086448): inhibitor of nuclear factor kappa-B kinase subunit beta [K07209; EC 2.7.11.10]
* IKBKG (105106603): NF-kappa-B essential modulator isoform X1 [K07210]
* PTPN11 (105102551): tyrosine-protein phosphatase non-receptor type 11 isoform X3 [K07293; EC 3.1.3.48]
* 105105612: tyrosine-protein phosphatase non-receptor type 11-like [K07293; EC 3.1.3.48]
* NCK1 (105085277): cytoplasmic protein NCK1 isoform X1 [K07365]
* 105089297: tubulin alpha-1A chain-like [K07374]
* TUBAL3 (105091377): tubulin alpha chain-like 3 [K07374]
* 105095224: tubulin alpha-3 chain [K07374]
* 105095227: tubulin alpha-3 chain-like isoform X1 [K07374]
* 105095310: tubulin alpha-1A chain-like [K07374]
* TUBA4A (105096109): tubulin alpha-4A chain [K07374]
* 105096135: tubulin alpha-1D chain isoform X1 [K07374]
* TUBA8 (105100732): tubulin alpha-8 chain isoform X1 [K07374]
* TUBA1C (105103777): LOW QUALITY PROTEIN: tubulin alpha-1C chain [K07374]
* 105103779: LOW QUALITY PROTEIN: tubulin alpha-1B chain [K07374]
* 116147140: tubulin alpha-1C chain-like [K07374]
* 116150045: tubulin alpha-3 chain [K07374]
* 116150047: tubulin alpha-3 chain-like [K07374]
* TUBB6 (105086496): LOW QUALITY PROTEIN: tubulin beta-6 chain [K07375]
* TUBB (105087494): tubulin beta chain isoform X2 [K07375]
* 105087583: LOW QUALITY PROTEIN: tubulin beta-2A chain [K07375]
* TUBB1 (105095658): tubulin beta-1 chain [K07375]
* 105098536: tubulin beta-2B chain [K07375]
* TUBB3 (105104356): tubulin beta-3 chain [K07375]
* TUBB4A (105104555): tubulin beta-4A chain [K07375]
* TUBB4B (105105106): LOW QUALITY PROTEIN: tubulin beta-4B chain [K07375]
* 105105754: tubulin beta-2A chain [K07375]
* 116151371: tubulin beta chain-like [K07375]
* 116151533: tubulin beta chain-like [K07375]
* ARHGEF12 (105090126): rho guanine nucleotide exchange factor 12 isoform X1 [K07532]
* RAB1A (105088948): ras-related protein Rab-1A [K07874]
* 105090435: ADP-ribosylation factor 2 [K07937]
* ARF1 (105094150): ADP-ribosylation factor 1 isoform X1 [K07937]
* ARF6 (105091402): ADP-ribosylation factor 6 [K07941]
* EZR (105103128): ezrin isoform X1 [K08007]
* LPAR5 (105098214): lysophosphatidic acid receptor 5 [K08390]
* 105092650: cytochrome c [K08738]
* 105095080: cytochrome c [K08738]
* 105098528: cytochrome c [K08738]
* CXCL8 (105091344): interleukin-8 [K10030]
* TLR4 (105104576): toll-like receptor 4 isoform X1 [K10160]
* TLR5 (105099860): toll-like receptor 5 [K10168]
* MYH11 (105091154): myosin-11 isoform X2 [K10352]
* MYH10 (105098992): myosin-10 isoform X1 [K10352]
* MYH14 (105100175): myosin-14 isoform X1 [K10352]
* MYH9 (105105212): myosin-9 [K10352]
* MYO1F (105087675): unconventional myosin-If [K10356]
* MYO1C (105088122): unconventional myosin-Ic isoform X2 [K10356]
* MYO1D (105088257): unconventional myosin-Id isoform X1 [K10356]
* MYO1B (105088788): unconventional myosin-Ib isoform X1 [K10356]
* MYO1E (105088970): unconventional myosin-Ie [K10356]
* MYO1G (105095710): unconventional myosin-Ig [K10356]
* MYO1A (105098303): unconventional myosin-Ia [K10356]
* MYO1H (105105359): unconventional myosin-Ih [K10356]
* MYO5A (105086617): unconventional myosin-Va isoform X1 [K10357]
* MYO5C (105086619): unconventional myosin-Vc isoform X1 [K10357]
* MYO5B (105103288): unconventional myosin-Vb isoform X1 [K10357]
* MYO6 (105104843): unconventional myosin-VI isoform X1 [K10358]
* NUCLEOLIN (105093750): nucleolin [K11294]
* ARHGEF1 (105090229): rho guanine nucleotide exchange factor 1 [K12330]
* ARHGEF11 (105105625): rho guanine nucleotide exchange factor 11 isoform X1 [K12331]
* MYO10 (105090636): unconventional myosin-X isoform X1 [K12559]
* ARHGEF2 (105105664): rho guanine nucleotide exchange factor 2 isoform X2 [K12791]
* TAB3 (105089299): TGF-beta-activated kinase 1 and MAP3K7-binding protein 3 [K12793]
* 105089723: apoptosis-associated speck-like protein containing a CARD [K12799]
* NLRP3 (105104203): NACHT, LRR and PYD domains-containing protein 3 isoform X1 [K12800]
* NAIP (105084774): baculoviral IAP repeat-containing protein 1 isoform X1 [K12807]
* NHERF1 (105104615): sodium/hydrogen exchange regulatory cofactor NHE-RF1 [K13365]
* SEC24B (105089895): protein transport protein Sec24B isoform X1 [K14007]
* SEC24A (105091012): protein transport protein Sec24A isoform X1 [K14007]
* SEC24C (105092460): protein transport protein Sec24C isoform X1 [K14007]
* SEC24D (105093642): protein transport protein Sec24D [K14007]
* BAK1 (105101376): bcl-2 homologous antagonist/killer isoform X1 [K14021]
* ACTR2 (105088933): actin-related protein 2 isoform X1 [K17260]
* ROCK2 (105091254): rho-associated protein kinase 2 isoform X1 [K17388; EC 2.7.11.39]
* CYTH2 (105098940): LOW QUALITY PROTEIN: cytohesin-2 [K18441]
* CYTH3 (105099379): LOW QUALITY PROTEIN: cytohesin-3 [K18441]
* CYTH4 (105101583): cytohesin-4 isoform X2 [K18441]
* CYTH1 (105105803): cytohesin-1 isoform X1 [K18441]
* ACTR3 (105089077): actin-related protein 3 [K18584]
* ACTR3B (105098690): actin-related protein 3B isoform X1 [K18584]
* WIPF3 (105095899): LOW QUALITY PROTEIN: WAS/WASL-interacting protein family member 3 [K19475]
* WIPF1 (105097567): LOW QUALITY PROTEIN: WAS/WASL-interacting protein family member 1 [K19475]
* WIPF2 (105099021): WAS/WASL-interacting protein family member 2 isoform X1 [K19475]
* NCK2 (105099095): LOW QUALITY PROTEIN: cytoplasmic protein NCK2 [K19862]
* BAIAP2L1 (105099367): brain-specific angiogenesis inhibitor 1-associated protein 2-like protein 1 isoform X1 [K20127]
* TMED10 (105086087): transmembrane emp24 domain-containing protein 10 [K20352]
* TMBIM6 (105097197): Bax inhibitor 1 [K21889]
* 105085346: neural Wiskott-Aldrich syndrome protein [K23612]
* 116151035: extensin-like [K23612]
* WASL (116154059): neural Wiskott-Aldrich syndrome protein isoform X1 [K23612]
* 116155497: uncharacterized protein LOC116155497 [K23612]
* ABI1 (105102339): abl interactor 1 isoform X1 [K23649]
